Pantothenate/CoA biosynthesis in Aeribacillus pallidus KCTC3564

Genome GCF_002243625.1 (Bacilli); 8 of 13 orthologous groups present.

- PanB, Ketopantoate hydroxymethyltransferase (COG0413; EC 2.1.2.11): AP3564_RS17460 (WP_094246119.1, 277 aa)
  (6R)-5,10-methylene-5,6,7,8-tetrahydrofolate + 3-methyl-2-oxobutanoate + H2O = 2-dehydropantoate + (6S)-5,6,7,8-tetrahydrofolate
- PanE, Ketopantoate reductase (COG1893; EC 1.1.1.169): AP3564_RS13945 (WP_094245734.1, 302 aa), AP3564_RS17175 (WP_157728002.1, 294 aa)
  (R)-pantoate + NADP(+) = 2-dehydropantoate + NADPH + H(+)
- PanD, Aspartate 1-decarboxylase (COG0853; EC 4.1.1.11): AP3564_RS17450 (WP_063388552.1, 127 aa)
  L-aspartate + H(+) = beta-alanine + CO2
- PanC, Pantothenate synthetase (pantoate--beta-alanine ligase, AMP-forming) (COG0414; EC 6.3.2.1): AP3564_RS17455 (WP_063388553.1, 282 aa)
  (R)-pantoate + beta-alanine + ATP = (R)-pantothenate + AMP + diphosphate + H(+)
- PanK, Pantothenate kinase (COG5146; EC 2.7.1.33): AP3564_RS19745 (WP_094246322.1, 267 aa)
  (R)-pantothenate + ATP = (R)-4'-phosphopantothenate + ADP + H(+)
- CoaBC, Phosphopantothenoylcysteine synthetase (COG0452; EC 4.1.1.36;EC 6.3.2.5): AP3564_RS16890 (WP_094246075.1, 403 aa)
  N-[(R)-4-phosphopantothenoyl]-L-cysteine + H(+) = (R)-4'-phosphopantetheine + CO2; (R)-4'-phosphopantothenate + L-cysteine + CTP = N-[(R)-4-phosphopantothenoyl]-L-cysteine + CMP + diphosphate + H(+)
- CoaD, Phosphopantetheine adenylyltransferase (COG0669; EC 2.7.7.3): AP3564_RS17225 (WP_063388514.1, 164 aa)
  (R)-4'-phosphopantetheine + ATP + H(+) = 3'-dephospho-CoA + diphosphate
- CoaE, Dephospho-CoA kinase (COG0237; EC 2.7.1.24): AP3564_RS19805 (WP_094246326.1, 199 aa)
  3'-dephospho-CoA + ATP = ADP + CoA + H(+)
Not found in this genome: GadA (COG0076), aPPS (COG1701), CoaA (COG1072), PoK (COG1829), CAB4 (COG1019)
